# Pentose and glucuronate interconversions - Eggerthella lenta
KEGG pathway ele00040
Organism: Eggerthella lenta (Prokaryotes > Bacteria > Actinomycetota > Eggerthella)
Genes are placed on KEGG's reference pathway by orthology. The organism may not use every step.
Class: Metabolism > Carbohydrate metabolism

[Reactions]
  D-Glucose 1-phosphate => UDP-glucose. UTP + D-Glucose 1-phosphate <=> Diphosphate + UDP-glucose (R00289, EC 2.7.7.9). Catalysed by UTP--glucose-1-phosphate uridylyltransferase: Elen_2578.
  L-Xylulose 1-phosphate <=> Glycerone phosphate + Glycolaldehyde (R01785, EC 4.1.2.19). Catalysed by rhamnulose-1-phosphate aldolase: Elen_1116.
  D-Ribulose 5-phosphate <=> D-Xylulose 5-phosphate (R01529, EC 5.1.3.1). Catalysed by ribulose-phosphate 3-epimerase: Elen_1346.
